Siroheme biosynthesis in Leptotrichia wadei

Class: Porphyrin-containing compound metabolism. Proteins placed by automatic annotation (unreviewed entries).

Sub-pathway: sirohydrochlorin from precorrin-2
Step 1 of 1: precorrin-2 dehydrogenase (EC 1.3.1.76). Genes: HMPREF3180_01628 (A0A134A601)
  precorrin-2 + NAD(+) = sirohydrochlorin + NADH + 2 H(+) [RHEA:15613]
